# BMP7
Organism: Bos taurus

Receptors in cell-cell communication lists:
1. ACVR1 (Activin receptor type-1): listed by ConnectomeDB2025; inferred from the human pair; PMID 11282024, 8006002, 9748228, 32897189, 33827919
2. ACVR2A (Activin receptor type-2A): listed by ConnectomeDB2025; inferred from the human pair; PMID 12667445, 19735544, 7790373, 9748228
3. ACVR2B (Activin receptor type-2B): listed by ConnectomeDB2025; inferred from the human pair; PMID 19735544, 9748228
4. BMPR1A: listed by ConnectomeDB2025; inferred from the human pair; PMID 8006002, 8605097
5. BMPR1B: listed by ConnectomeDB2025; inferred from the human pair; PMID 19735544, 8006002, 8605097
6. BMPR2: listed by ConnectomeDB2025; inferred from the human pair; PMID 35643319, 7791754
7. ENG: listed by ConnectomeDB2025; inferred from the human pair; PMID 9872992
8. HJV: listed by ConnectomeDB2025; inferred from the human pair; PMID 23029472
9. RGMA: listed by ConnectomeDB2025; inferred from the human pair; PMID 23029472
10. RGMB: listed by ConnectomeDB2025; inferred from the human pair; PMID 23029472